S-methyl-L-methionine cycle

Organism: Zea mays P39
Source: MaizeGDB_E2P2_P39 E2P2 pathway table (computationally predicted pathway/genome database)

Identifier: PWY-5441
Synonyms: SMM cycle
Pathway class: L-methionine Salvage
Evidence in the reference record: experimental
References: PMID 12692340, 10747987

Summary (from the reference record of this pathway):
S-methylmethionine (SMM) is synthesized from methionine by methionine S-methyltransferase (MMT), a unique enzyme to plants. SMM has been hypothesized to be an essential methyl donor or transport form of sulfur. These remain to be tested. The SMM cycle has been hypothesized to rectify overshoots in the conversion of free methionine required for protein biosynthesis to adenosylmethionine in the SAM cycle (S-adenosyl-L-methionine cycle II) by providing a way to convert the methionine moiety locked up in adenosylmethionine back to free methionine. Alternatively, the SMM cycle has been hypothesized to regulate the cellular adenosylmethionine level hence the methylation ratio. Characterization of an Arabidopsis MMT knock-out mutant, which has a significant higher level of adenosylmethionine content and unaltered free methionine pool, indicates the SMM cycle contributes to regulation of cellular methylation ratio rather than preventing depletion of free methionine. SMM cycle operates through out the plant, and consumes one-half of the adenosylmethionine produced in the Arabidopsis leaves.

Reactions in order:
1. S-adenosyl-L-methionine + L-methionine => S-adenosyl-L-homocysteine + S-methyl-L-methionine (EC 2.1.1.12; METHIONINE-S-METHYLTRANSFERASE-RXN)
   enzyme: methionine S-methyltransferase, encoded by Zm00040ab379620
   follows step 2
2. L-homocysteine + S-methyl-L-methionine => 2 L-methionine + H+ (EC 2.1.1.10; MMUM-RXN)
   enzyme: homocysteine S-methyltransferase, encoded by Zm00040ab033480, Zm00040ab145490, Zm00040ab161920, Zm00040ab424880

Genes (5): Zm00040ab379620, Zm00040ab033480, Zm00040ab145490, Zm00040ab161920, Zm00040ab424880
